Organism: Pleomorphomonas SM30, genome GCA_003966995.1 (Alphaproteobacteria); 12 of 16 orthologous groups of one pathway present.

- GltA, Citrate synthase (COG0372; EC 2.3.3.16): OHA_1_00134 (BBE70570.1, 430 aa)
  oxaloacetate + acetyl-CoA + H2O = citrate + CoA + H(+)
- AcnA, Aconitase A (COG1048; EC 4.2.1.3): OHA_1_03013 (BBE73402.1, 891 aa)
  citrate = D-threo-isocitrate
- Icd, Isocitrate dehydrogenase (COG0538; EC 1.1.1.42): OHA_1_00014 (BBE70452.1, 403 aa)
  D-threo-isocitrate + NADP(+) = 2-oxoglutarate + CO2 + NADPH
- LeuB, Isocitrate dehydrogenase (COG0473; EC 1.1.1.42): OHA_1_03090 (BBE73477.1, 370 aa)
  D-threo-isocitrate + NADP(+) = 2-oxoglutarate + CO2 + NADPH
- SucA, 2-oxoglutarate dehydrogenase complex, dehydrogenase (E1) component (COG0567; EC 1.2.4.2): OHA_1_03222 (BBE73608.1, 994 aa)
  N(6)-[(R)-lipoyl]-L-lysyl-[protein] + 2-oxoglutarate + H(+) = N(6)-[(R)-S(8)-succinyldihydrolipoyl]-L-lysyl-[protein] + CO2
- SucD, Succinyl-CoA synthetase, alpha subunit (COG0074; EC 6.2.1.5): OHA_1_00679 (BBE71109.1, 300 aa), OHA_1_03223 (BBE73609.1, 299 aa)
  succinate + ATP + CoA = succinyl-CoA + ADP + phosphate
- SucC, Succinyl-CoA synthetase, beta subunit (COG0045; EC 6.2.1.5): OHA_1_00680 (BBE71110.1, 393 aa), OHA_1_03225 (BBE73611.1, 398 aa)
  succinate + ATP + CoA = succinyl-CoA + ADP + phosphate
- SdhA, Succinate dehydrogenase, flavoprotein subunit (COG1053; EC 1.3.5.1): OHA_1_03189 (BBE73575.1, 611 aa)
  a quinone + succinate = fumarate + a quinol
- SdhB/FrdB, Succinate dehydrogenase, Fe-S protein subunit (COG0479; EC 1.3.5.1): OHA_1_03188 (BBE73574.1, 259 aa)
  a quinone + succinate = fumarate + a quinol
- TtdA, Fumarate hydratase class I, N-terminal domain (COG1951; EC 4.2.1.2): OHA_1_01422 (BBE71837.1, 540 aa)
  (S)-malate = fumarate + H2O
- FumA, Fumarate hydratase class I, C-terminal domain (COG1838; EC 4.2.1.2): OHA_1_01422 (BBE71837.1, 540 aa)
  (S)-malate = fumarate + H2O
- Mdh, Malate dehydrogenase (COG0039; EC 1.1.1.37): OHA_1_03226 (BBE73612.1, 320 aa)
  (S)-malate + NAD(+) = oxaloacetate + NADH + H(+)
Not found in this genome: AcnB (COG1049), IcdM (COG2838), FumC (COG0114), AllD (COG2055)

Pathway or system: TCA cycle.
